EMBL GEMs Bacillus koreensis DSM 16467: Tyrosine, Tryptophan, and Phenylalanine Metabolism
Organism: Bacillus koreensis DSM 16467
21 reactions and 23 genes.
The model file names no subsystems; reactions are grouped by the subsystem or pathway that their identifiers have in BiGG, VMH, KEGG or MetaCyc, so a group may be only a fragment of its pathway.

1. 3-deoxy-D-arabino-heptulosonate 7-phosphate synthetase (DDPA), EC 2.5.1.54
   D-Erythrose 4-phosphate + H2O + Phosphoenolpyruvate -> 2-Dehydro-3-deoxy-D-arabino-heptonate 7-phosphate + Phosphate  (cytosol)
   Genes: WP_053402411.1

2. 3-dehydroquinate synthase (DHQS), EC 4.2.3.4
   2-Dehydro-3-deoxy-D-arabino-heptonate 7-phosphate -> 3-Dehydroquinate + Phosphate  (cytosol)
   Genes: WP_053402306.1

3. 3-dehydroquinate dehydratase, irreversible (DHQTi), EC 4.2.1.10
   3-Dehydroquinate -> 3-Dehydroshikimate + H2O  (cytosol)
   Genes: WP_053402162.1

4. Shikimate dehydrogenase (SHK3Dr), EC 1.1.1.282
   3-Dehydroshikimate + H+ + Nicotinamide adenine dinucleotide phosphate - reduced <-> Nicotinamide adenine dinucleotide phosphate + Shikimate  (cytosol)
   Genes: WP_053402047.1

5. Shikimate kinase (SHKK), EC 2.7.1.71
   ATP + Shikimate -> ADP + H+ + Shikimate 5-phosphate  (cytosol)
   Genes: WP_053402145.1

6. 3-phosphoshikimate 1-carboxyvinyltransferase (PSCVT), EC 2.5.1.19
   Phosphoenolpyruvate + Shikimate 5-phosphate <-> 5-O-(1-Carboxyvinyl)-3-phosphoshikimate + Phosphate  (cytosol)
   Genes: WP_053402408.1

7. Chorismate synthase (CHORS), EC 4.2.3.5
   5-O-(1-Carboxyvinyl)-3-phosphoshikimate -> Chorismate + Phosphate  (cytosol)
   Genes: WP_053402410.1

8. Anthranilate synthase (ANS), EC 4.1.3.27
   Chorismate + L-Glutamine -> Anthranilate + L-Glutamate + H+ + Pyruvate  (cytosol)
   Genes: WP_053401108.1 or (WP_053402307.1 and WP_053402889.1)

9. Anthranilate phosphoribosyltransferase (ANPRT), EC 2.4.2.18
   Anthranilate + 5-Phospho-alpha-D-ribose 1-diphosphate -> Diphosphate + N-(5-Phospho-D-ribosyl)anthranilate  (cytosol)
   Genes: WP_053400525.1 or WP_053402308.1

10. Phosphoribosylanthranilate isomerase (irreversible) (PRAIi), EC 5.3.1.24
   N-(5-Phospho-D-ribosyl)anthranilate -> 1-(2-Carboxyphenylamino)-1-deoxy-D-ribulose 5-phosphate  (cytosol)
   Genes: WP_053402310.1

11. Indole-3-glycerol-phosphate synthase (IGPS), EC 4.1.1.48
   1-(2-Carboxyphenylamino)-1-deoxy-D-ribulose 5-phosphate + H+ -> C'-(3-Indolyl)-glycerol 3-phosphate + CO2 + H2O  (cytosol)
   Genes: WP_053402309.1

12. Tryptophan synthase (indoleglycerol phosphate) (TRPS1), EC 4.2.1.20
   C'-(3-Indolyl)-glycerol 3-phosphate + L-Serine -> Glyceraldehyde 3-phosphate + H2O + L-Tryptophan  (cytosol)
   Genes: WP_053402311.1 and WP_053402312.1

13. Phenylalanine transaminase (PHETA1), EC 2.6.1.9
   2-Oxoglutarate + L-Phenylalanine <-> L-Glutamate + Phenylpyruvate  (cytosol)
   Genes: WP_053400180.1 or WP_053402335.1 or WP_053403582.1

14. Tyrosine transaminase (TYRTA), EC 2.6.1.1, 2.6.1.5, 2.6.1.57
   2-Oxoglutarate + L-Tyrosine <-> 3-(4-Hydroxyphenyl)pyruvate + L-Glutamate  (cytosol)
   Genes: WP_053402335.1 or WP_053403582.1

15. Indolepyruvate ferredoxin oxidoreductase (hydroxyphenylpyvurate) (IOR3b)
   3-(4-Hydroxyphenyl)pyruvate + Coenzyme A + Ferredoxin (oxidized form 4:2) <-> CO2 + H+ + 4 Hydroxyphenylacetyl CoA C29H42N7O18P3S + Ferredoxin (reduced form 4:2)  (cytosol)

16. Indolepyruvate ferredoxin oxidoreductase (IORb)
   Coenzyme A + Indolepyruvate + Ferredoxin (oxidized form 4:2) <-> CO2 + H+ + Ferredoxin (reduced form 4:2) + S-2-(indol-3-yl)acetyl-CoA  (cytosol)

17. Chorismate mutase (CHORM), EC 5.4.99.5
   Chorismate -> Prephenate  (cytosol)
   Genes: WP_053400995.1 or WP_053402411.1

18. Prephenate dehydrogenase (PPND), EC 1.3.1.12
   Nicotinamide adenine dinucleotide + Prephenate -> 3-(4-Hydroxyphenyl)pyruvate + CO2 + Nicotinamide adenine dinucleotide - reduced  (cytosol)
   Genes: WP_053402313.1 or WP_053402409.1

19. Prephenate dehydratase (PPNDH), EC 4.2.1.91
   H+ + Prephenate -> CO2 + H2O + Phenylpyruvate  (cytosol)
   Genes: WP_053400996.1

20. Indole 3 pyruvate decarboxylase (INDPYRD), EC 4.1.1.74
   H+ + Indolepyruvate <-> CO2 + Indole 3 acetaldehyde  (cytosol)

21. Phospho-L-tyrosine phosphatase (periplasmic) (TYRPpp)
   H2O + Phosphotyrosine -> Phosphate + L-Tyrosine  (periplasm)